Carbohydrate-active enzymes of one genome, by CAZy family (locus or protein name [GenBank protein]).
Glycoside Hydrolases (GH) in 21 proteins; GlycosylTransferases (GT) in 34 proteins; Carbohydrate Esterases (CE) in 1 proteins; Carbohydrate-Binding Modules (CBM) in 4 proteins

GH2
  FAM14221_000266 [WFF35593.1]
  FAM14221_001954 [WFF36998.1]
GH3
  FAM14221_002003 [WFF37041.1]
  FAM14221_000306 [WFF35623.1]
GH13
  FAM14221_001120 (TreS) [WFF37446.1]
  FAM14221_000062 (fragment) [WFF37336.1]
  FAM14221_000051 [WFF37335.1]
  FAM14221_001121 [WFF36311.1]
GH36
  FAM14221_002201 [WFF37204.1]
GH73
  FAM14221_002287 [WFF37281.1]
GH77
  FAM14221_002131 (MalQ) [WFF37149.1]
  FAM14221_000767 (MalQ) [WFF36012.1]
GH95
  FAM14221_001759 [WFF36841.1]
GH184
  FAM14221_001642 [WFF36741.1]
GHnc
  FAM14221_002319 [WFF37308.1]
  FAM14221_000637 [WFF35905.1]
  FAM14221_000328 [WFF35642.1]
  FAM14221_001293 [WFF36460.1]
GHnc+CBM50
  FAM14221_000161 [WFF35506.1]
GT2
  FAM14221_002291 [WFF37285.1]
  FAM14221_001936 [WFF36983.1]
  FAM14221_001065 (fragment) [WFF36267.1]
  FAM14221_002278 [WFF37275.1]
  FAM14221_002279 [WFF37276.1]
  FAM14221_000756 [WFF36002.1]
  FAM14221_002277 [WFF37274.1]
  FAM14221_002296 [WFF37290.1]
  FAM14221_000820 [WFF36057.1]
  FAM14221_000809 (fragment) [WFF37415.1]
  FAM14221_002294 [WFF37288.1]
  FAM14221_001064 (fragment) [WFF36266.1]
  FAM14221_002285 [WFF37279.1]
  FAM14221_001149 [WFF37451.1]
GT2+GT2
  FAM14221_002292 [WFF37286.1]
  FAM14221_002293 [WFF37287.1]
GT4
  FAM14221_001635 (GlgA) [WFF36736.1]
  FAM14221_000004 [WFF35372.1]
  FAM14221_000823 [WFF36060.1]
  FAM14221_000822 [WFF36059.1]
  FAM14221_000658 [WFF35922.1]
  FAM14221_000636 [WFF35904.1]
  FAM14221_001277 [WFF36449.1]
  FAM14221_002220 [WFF37222.1]
GT20
  FAM14221_001255 [WFF37457.1]
GT28
  FAM14221_001568 (MurG) [WFF37500.1]
GT35
  FAM14221_001122 [WFF36312.1]
GT39
  FAM14221_001760 [WFF37524.1]
GT51
  FAM14221_001939 [WFF36985.1]
  FAM14221_000059 [WFF35421.1]
GT119
  FAM14221_001569 [WFF36684.1]
  FAM14221_001959 [WFF37002.1]
GTnc
  FAM14221_001949 [WFF36993.1]
  FAM14221_000061 [WFF35423.1]
CE14
  FAM14221_001711 (McA) [WFF36798.1]
CBM48+GH13
  FAM14221_001118 (GlgB) [WFF37445.1]
  FAM14221_001125 (GlgX) [WFF36313.1]
CBM50
  FAM14221_002190 [WFF37194.1]

This is Propionibacterium freudenreichii FAM14221.